A KEGG organism pathway
Organism: Acidiferrobacter sp. SPIII_3 (Prokaryotes > Bacteria > other Gammaproteobacteria > Acidiferrobacter)
Genes are placed on KEGG's reference pathway by orthology. The organism may not use every step.

Genes
- C4901_05760: molecular chaperone HtpG [K04079]
- C4901_02440: tRNA-Met [K14230]
- C4901_04650: tRNA-Met [K14230]
- C4901_15755: tRNA-Met [K14230]
- C4901_04480: molecular chaperone DnaK [K04043]
- groL (C4901_00575): chaperonin GroEL [K04077; EC 5.6.1.7]

The pathway described above: Integrated stress response (ISR) signaling pathway - Acidiferrobacter sp. SPIII_3
KEGG pathway acii04156
Class: Cellular Processes > Cell growth and death
